Cell cycle organisation > DNA replication > endoreduplication > somatic DNA topoisomerase VI complex > subunit TOP6A
Cardamine hirsuta, MapMan bin assignment (PLAZA 5.0)

Identifier: 13.2.6.1.1
Parent bin: Cell cycle organisation > DNA replication > endoreduplication > somatic DNA topoisomerase VI complex

Genes assigned to this bin (1):
- CARHR210510
